Organism: Calypte anna. Proteins placed by automatic annotation (unreviewed entries).

Member: gamma-glutamyltransferase (EC 2.3.2.2); glutathione gamma-glutamate hydrolase (EC 3.4.19.13). Genes: N300_10793 (A0A091IGG9)
  an N-terminal (5-L-glutamyl)-[peptide] + an alpha-amino acid = 5-L-glutamyl amino acid + an N-terminal L-alpha-aminoacyl-[peptide] [RHEA:23904]
  an S-substituted glutathione + H2O = an S-substituted L-cysteinylglycine + L-glutamate [RHEA:59468]
  glutathione + H2O = L-cysteinylglycine + L-glutamate [RHEA:28807]
Member: glutathione gamma-glutamate hydrolase (EC 3.4.19.13); gamma-glutamyltransferase (EC 2.3.2.2). Genes: N300_08227 (A0A091IKC8)
  glutathione + H2O = L-cysteinylglycine + L-glutamate [RHEA:28807]
  an N-terminal (5-L-glutamyl)-[peptide] + an alpha-amino acid = 5-L-glutamyl amino acid + an N-terminal L-alpha-aminoacyl-[peptide] [RHEA:23904]
  an S-substituted glutathione + H2O = an S-substituted L-cysteinylglycine + L-glutamate [RHEA:59468]

Pathway: glutathione metabolism (sulfur metabolism) in Calypte anna.
